# Aminoacyl-tRNA biosynthesis - Sedimentibacter sp. zth1
KEGG pathway sedz00970
Organism: Sedimentibacter sp. zth1 (Prokaryotes > Bacteria > other Bacillota > Sedimentibacter)
Projected from a reference pathway through KEGG orthologs, so not all of it need apply to this organism.
Class: Genetic Information Processing > Translation

## Reactions
  L-Tyrosine => L-Tyrosyl-tRNA(Tyr). ATP + L-Tyrosine + tRNA(Tyr) <=> AMP + Diphosphate + L-Tyrosyl-tRNA(Tyr) (R02918, EC 6.1.1.1). Catalysed by tyrosyl-tRNA synthetase: JYG23_13005.
  L-Alanine => L-Alanyl-tRNA. ATP + L-Alanine + tRNA(Ala) <=> AMP + Diphosphate + L-Alanyl-tRNA (R03038, EC 6.1.1.7). Catalysed by alanyl-tRNA synthetase: alaS (JYG23_02940), JYG23_06045.
  L-Arginine => L-Arginyl-tRNA(Arg). ATP + L-Arginine + tRNA(Arg) <=> AMP + Diphosphate + L-Arginyl-tRNA(Arg) (R03646, EC 6.1.1.19). Catalysed by arginyl-tRNA synthetase: argS (JYG23_02230), JYG23_07105.
  L-Asparagine => L-Asparaginyl-tRNA(Asn). ATP + L-Asparagine + tRNA(Asn) <=> AMP + Diphosphate + L-Asparaginyl-tRNA(Asn) (R03648, EC 6.1.1.22). Catalysed by asparaginyl-tRNA synthetase: asnS (JYG23_05210).
  L-Cysteine => L-Cysteinyl-tRNA(Cys). ATP + L-Cysteine + tRNA(Cys) <=> AMP + Diphosphate + L-Cysteinyl-tRNA(Cys) (R03650, EC 6.1.1.16). Catalysed by cysteinyl-tRNA synthetase: cysS (JYG23_00420).
  L-Glutamate => L-Glutamyl-tRNA(Gln). ATP + L-Glutamate + tRNA(Gln) <=> AMP + Diphosphate + L-Glutamyl-tRNA(Gln) (R03651, EC 6.1.1.24). Catalysed by nondiscriminating glutamyl-tRNA synthetase: JYG23_00415.
  L-Glutamine => Glutaminyl-tRNA. ATP + L-Glutamine + tRNA(Gln) <=> AMP + Diphosphate + Glutaminyl-tRNA (R03652, EC 6.1.1.18). Catalysed by glutaminyl-tRNA synthetase: JYG23_06305.
  Glycine => Glycyl-tRNA(Gly). ATP + Glycine + tRNA(Gly) <=> AMP + Diphosphate + Glycyl-tRNA(Gly) (R03654, EC 6.1.1.14). Catalysed by glycyl-tRNA synthetase: JYG23_05135.
  L-Histidine => L-Histidyl-tRNA(His). ATP + L-Histidine + tRNA(His) <=> AMP + Diphosphate + L-Histidyl-tRNA(His) (R03655, EC 6.1.1.21). Catalysed by histidyl-tRNA synthetase: hisS (JYG23_06770).
  L-Isoleucine => L-Isoleucyl-tRNA(Ile). ATP + L-Isoleucine + tRNA(Ile) <=> AMP + Diphosphate + L-Isoleucyl-tRNA(Ile) (R03656, EC 6.1.1.5). Catalysed by isoleucyl-tRNA synthetase: JYG23_08290.
  L-Leucine => L-Leucyl-tRNA. ATP + L-Leucine + tRNA(Leu) <=> AMP + Diphosphate + L-Leucyl-tRNA (R03657, EC 6.1.1.4). Catalysed by leucyl-tRNA synthetase: JYG23_09425.
  L-Lysine => L-Lysyl-tRNA. ATP + L-Lysine + tRNA(Lys) <=> AMP + Diphosphate + L-Lysyl-tRNA (R03658, EC 6.1.1.6). Catalysed by lysyl-tRNA synthetase, class II: lysS (JYG23_14445).
  L-Methionine => L-Methionyl-tRNA. ATP + L-Methionine + tRNA(Met) <=> AMP + Diphosphate + L-Methionyl-tRNA (R03659, EC 6.1.1.10). Catalysed by methionyl-tRNA synthetase: metG (JYG23_08600).
  L-Methionyl-tRNA + 10-Formyltetrahydrofolate <=> Tetrahydrofolate + N-Formylmethionyl-tRNA (R03940, EC 2.1.2.9). Catalysed by methionyl-tRNA formyltransferase: JYG23_05290.
  L-Phenylalanine => L-Phenylalanyl-tRNA(Phe). ATP + L-Phenylalanine + tRNA(Phe) <=> AMP + Diphosphate + L-Phenylalanyl-tRNA(Phe) (R03660, EC 6.1.1.20). Catalysed by phenylalanyl-tRNA synthetase alpha chain: pheS (JYG23_01360); phenylalanyl-tRNA synthetase beta chain: JYG23_01365.
  L-Proline => L-Prolyl-tRNA(Pro). ATP + L-Proline + tRNA(Pro) <=> AMP + Diphosphate + L-Prolyl-tRNA(Pro) (R03661, EC 6.1.1.15). Catalysed by prolyl-tRNA synthetase: JYG23_14200.
  L-Serine => L-Seryl-tRNA(Ser). ATP + L-Serine + tRNA(Ser) <=> AMP + Diphosphate + L-Seryl-tRNA(Ser) (R03662, EC 6.1.1.11). Catalysed by seryl-tRNA synthetase: serS (JYG23_10825), serS (JYG23_14110).
  L-Threonine => L-Threonyl-tRNA(Thr). ATP + L-Threonine + tRNA(Thr) <=> AMP + Diphosphate + L-Threonyl-tRNA(Thr) (R03663, EC 6.1.1.3). Catalysed by threonyl-tRNA synthetase: thrS (JYG23_02660).
  L-Tryptophan => L-Tryptophanyl-tRNA(Trp). ATP + L-Tryptophan + tRNA(Trp) <=> AMP + Diphosphate + L-Tryptophanyl-tRNA(Trp) (R03664, EC 6.1.1.2). Catalysed by tryptophanyl-tRNA synthetase: trpS (JYG23_03475), trpS (JYG23_09395).
  L-Valine => L-Valyl-tRNA(Val). ATP + L-Valine + tRNA(Val) <=> AMP + Diphosphate + L-Valyl-tRNA(Val) (R03665, EC 6.1.1.9). Catalysed by valyl-tRNA synthetase: JYG23_11820.
  L-Aspartate => L-Aspartyl-tRNA(Asp). tRNA(Asp) + L-Aspartate + ATP <=> L-Aspartyl-tRNA(Asp) + Diphosphate + AMP (R05577, EC 6.1.1.12). Catalysed by aspartyl-tRNA synthetase: aspS (JYG23_02885).
  L-Glutamate => L-Glutamyl-tRNA(Glu). tRNA(Glu) + L-Glutamate + ATP <=> L-Glutamyl-tRNA(Glu) + Diphosphate + AMP (R05578, EC 6.1.1.24). Catalysed by nondiscriminating glutamyl-tRNA synthetase: JYG23_00415.
  L-Serine => L-Seryl-tRNA(Sec). ATP + L-Serine + tRNA(Sec) <=> AMP + Diphosphate + L-Seryl-tRNA(Sec) (R08218, EC 6.1.1.11). Catalysed by seryl-tRNA synthetase: serS.
  L-Seryl-tRNA(Sec) => L-Selenocysteinyl-tRNA(Sec). L-Seryl-tRNA(Sec) + Selenophosphoric acid <=> L-Selenocysteinyl-tRNA(Sec) + Orthophosphate (R08219, EC 2.9.1.1). Catalysed by L-seryl-tRNA(Ser) seleniumtransferase: JYG23_06135.

## Other genes on the map
  JYG23_05680: tRNA-Ala [K14218]
  JYG23_06975: tRNA-Ala [K14218]
  JYG23_09295: tRNA-Ala [K14218]
  JYG23_05650: tRNA-Arg [K14219]
  JYG23_05750: tRNA-Arg [K14219]
  JYG23_05880: tRNA-Arg [K14219]
  JYG23_06690: tRNA-Arg [K14219]
  JYG23_06910: tRNA-Arg [K14219]
  JYG23_07020: tRNA-Arg [K14219]
  JYG23_05835: tRNA-Asn [K14220]
  JYG23_05945: tRNA-Asn [K14220]
  JYG23_06960: tRNA-Asn [K14220]
  JYG23_07060: tRNA-Asn [K14220]
  JYG23_05805: tRNA-Asp [K14221]
  JYG23_05915: tRNA-Asp [K14221]
  JYG23_06935: tRNA-Asp [K14221]
  JYG23_07030: tRNA-Asp [K14221]
  JYG23_05780: tRNA-Cys [K14222]
  JYG23_05885: tRNA-Cys [K14222]
  JYG23_05645: tRNA-Gln [K14223]
  JYG23_05745: tRNA-Gln [K14223]
  JYG23_06905: tRNA-Gln [K14223]
  JYG23_05665: tRNA-Glu [K14224]
  JYG23_05755: tRNA-Glu [K14224]
  JYG23_05815: tRNA-Glu [K14224]
  JYG23_05925: tRNA-Glu [K14224]
  JYG23_06945: tRNA-Glu [K14224]
  JYG23_07040: tRNA-Glu [K14224]
  JYG23_05790: tRNA-Gly [K14225]
  JYG23_05795: tRNA-Gly [K14225]
  JYG23_05895: tRNA-Gly [K14225]
  JYG23_05900: tRNA-Gly [K14225]
  JYG23_06915: tRNA-Gly [K14225]
  JYG23_06920: tRNA-Gly [K14225]
  JYG23_05785: tRNA-His [K14226]
  JYG23_05890: tRNA-His [K14226]
  JYG23_05590: tRNA-Ile [K14227]
  JYG23_06870: tRNA-Ile [K14227]
  JYG23_06995: tRNA-Ile [K14227]
  JYG23_01635: tRNA-Leu [K14228]
  JYG23_02480: tRNA-Leu [K14228]
  JYG23_05735: tRNA-Leu [K14228]
  JYG23_05830: tRNA-Leu [K14228]
  JYG23_05940: tRNA-Leu [K14228]
  JYG23_05990: tRNA-Leu [K14228]
  JYG23_06015: tRNA-Leu [K14228]
  JYG23_06955: tRNA-Leu [K14228]
  JYG23_07055: tRNA-Leu [K14228]
  JYG23_13980: tRNA-Leu [K14228]
  JYG23_05600: tRNA-Lys [K14229]
  JYG23_05640: tRNA-Lys [K14229]
  JYG23_05740: tRNA-Lys [K14229]
  JYG23_06900: tRNA-Lys [K14229]
  JYG23_07010: tRNA-Lys [K14229]
  JYG23_07015: tRNA-Lys [K14229]
  JYG23_11875: tRNA-Lys [K14229]
  JYG23_05820: tRNA-Met [K14230]
  JYG23_05825: tRNA-Met [K14230]
  JYG23_05930: tRNA-Met [K14230]
  JYG23_05935: tRNA-Met [K14230]
  JYG23_06865: tRNA-Ile [K14230]
  JYG23_06885: tRNA-Ile [K14230]
  JYG23_06950: tRNA-Met [K14230]
  JYG23_06990: tRNA-Ile [K14230]
  JYG23_07045: tRNA-Met [K14230]
  JYG23_07050: tRNA-Met [K14230]
  JYG23_05585: tRNA-Phe [K14231]
  JYG23_06860: tRNA-Phe [K14231]
  JYG23_06985: tRNA-Phe [K14231]
  JYG23_05595: tRNA-Pro [K14232]
  JYG23_05635: tRNA-Pro [K14232]
  JYG23_06875: tRNA-Pro [K14232]
  JYG23_07000: tRNA-Pro [K14232]
  JYG23_06890: tRNA-Ser [K14233]
  JYG23_06895: tRNA-Ser [K14233]
  JYG23_07005: tRNA-Ser [K14233]
  JYG23_10595: tRNA-Ser [K14233]
  JYG23_00445: tRNA-Thr [K14234]
  JYG23_05655: tRNA-Thr [K14234]
  JYG23_05910: tRNA-Thr [K14234]
  JYG23_06930: tRNA-Thr [K14234]
  JYG23_07025: tRNA-Thr [K14234]
  JYG23_06880: tRNA-Trp [K14235]
  JYG23_05800: tRNA-Tyr [K14236]
  JYG23_05905: tRNA-Tyr [K14236]
  JYG23_06925: tRNA-Tyr [K14236]
  JYG23_05660: tRNA-Val [K14237]
  JYG23_05810: tRNA-Val [K14237]
  JYG23_05920: tRNA-Val [K14237]
  JYG23_06940: tRNA-Val [K14237]
  JYG23_07035: tRNA-Val [K14237]
  JYG23_06120: tRNA-Sec [K14238]
